D-ribose degradation in Youngiibacter fragilis 232.1

Class: Carbohydrate metabolism. Proteins placed by automatic annotation (unreviewed entries).

Sub-pathway: D-ribose 5-phosphate from beta-D-ribopyranose
Step 2 of 2: ribokinase (EC 2.7.1.15). Genes: rbsK (T472_0210070, V7I4D7), rbsK (T472_0206365, V7I849)
  D-ribose + ATP = D-ribose 5-phosphate + ADP + H(+) [RHEA:13697]
